Organism: Yokenella regensburgei W13, genome GCF_012109195.1 (Gammaproteobacteria); 4 of 4 orthologous groups of one pathway present.

- FhaC, Two-partner (type Vb) secretion system  protein, HlyB/FhaC/ShlB/HecB family (COG2831): HEC60_RS17185 (WP_006817724.1, 572 aa)
- TamB, Autotransporter translocation and assembly protein TamB (COG2911): HEC60_RS20065 (WP_167809801.1, 1258 aa)
- Hia, Type Vc autotransporter adhesin, Ata/Hia family (COG5295): HEC60_RS05100 (WP_167808858.1, 1268 aa)
- EstA, Secreted esterase EstA, contains T5SS autotransporter beta-barrel domain (COG5571): HEC60_RS17060 (WP_167810207.1, 235 aa)

Pathway or system: Type V secretion system.
